# Nucleotide metabolism > purines > catabolism > urate oxidase (UOX)

Organism: Lactuca sativa
Source: MapMan bin assignment (PLAZA 5.0)

Genes assigned to this bin (1):
- Lsat_1_v5_gn_2_105841

Identifier: 6.1.5.5
Parent bin: Nucleotide metabolism > purines > catabolism
